A KEGG organism pathway
Organism: Thiomicrospira microaerophila (Prokaryotes > Bacteria > other Gammaproteobacteria > Thiomicrospira)
Projected from a reference pathway through KEGG orthologs, so not all of it need apply to this organism.

## Interactions and regulation (reference wiring, genes placed by orthology)
  Orthophosphate is linked to the complex of pstB + pstA + JX580_04325 [pstC] + JX580_04355 [pstS] (relation type not given).
  Nitrate/Nitrite/Cyanate is linked to the complex of JX580_07315 [nrtC]/JX580_11135 [nrtC] + ntrB/JX580_07320 [nrtB] + JX580_07325 [nrtA]/JX580_11125 [nrtA] (relation type not given).
  Capsular polysaccharide is linked to the complex of JX580_05050 [kpsM] + JX580_05055 [kpsT] + JX580_05060 [kpsE] (relation type not given).
  Fe3+ is linked to the complex of JX580_11820 [afuC] + JX580_11810 [afuB] + JX580_11815 [afuA] (relation type not given).
  Molybdate is linked to the complex of modC + modB + modA (relation type not given).
  Lipoprotein is linked to the complex of lolD + JX580_06965 [lolC_E_F] (relation type not given).
  Lipopolysaccharide is linked to the complex of lptB + lptG + lptF (relation type not given).
  Heme is linked to the complex of ccmA + ccmB + JX580_00025 [ccmC] (relation type not given).
  Glutathione is linked to JX580_06760 [gsiD] (relation type not given).
  Phospholipid is linked to the complex of JX580_03265 [mlaF] + mlaE + JX580_03280 [mlaC] + mlaD + JX580_03285 [mlaB] (relation type not given).
  Zinc cation is linked to the complex of JX580_01395 [znuC] + JX580_01390 [znuB] + JX580_01400 [znuA] (relation type not given).
  Zinc cation/Manganese/Fe2+ is linked to the complex of JX580_06185 [troB] + JX580_06195 [troD] + JX580_06190 [troC] + JX580_06180 [troA] (relation type not given).

## Genes
  JX580_07325: ABC transporter substrate-binding protein [K15576]
  JX580_11125: ABC transporter substrate-binding protein [K15576]
  JX580_07320: ABC transporter permease [K15577]
  ntrB (JX580_11130): nitrate ABC transporter permease [K15577]
  JX580_07315: ABC transporter ATP-binding protein [K15578; EC 7.3.2.4]
  JX580_11135: ABC transporter ATP-binding protein [K15578; EC 7.3.2.4]
  modA (JX580_09500): molybdate ABC transporter substrate-binding protein [K02020]
  modB (JX580_09505): molybdate ABC transporter permease subunit [K02018]
  modC (JX580_09510): molybdenum ABC transporter ATP-binding protein [K02017; EC 7.3.2.5]
  JX580_11815: extracellular solute-binding protein [K02012]
  JX580_11810: iron ABC transporter permease [K02011]
  JX580_11820: ABC transporter ATP-binding protein [K02010; EC 7.2.2.7]
  JX580_03280: ABC transporter substrate-binding protein [K07323]
  mlaD (JX580_03275): outer membrane lipid asymmetry maintenance protein MlaD [K02067]
  mlaE (JX580_03270): lipid asymmetry maintenance ABC transporter permease subunit MlaE [K02066]
  JX580_03285: STAS domain-containing protein [K07122]
  JX580_03265: ATP-binding cassette domain-containing protein [K02065]
  JX580_04355: phosphate ABC transporter substrate-binding protein PstS family protein [K02040]
  JX580_04325: ABC transporter permease subunit [K02037]
  pstA (JX580_04330): phosphate ABC transporter permease PstA [K02038]
  pstB (JX580_04335): phosphate ABC transporter ATP-binding protein PstB [K02036; EC 7.3.2.1]
  JX580_06760: ABC transporter permease [K13891]
  JX580_01400: zinc ABC transporter substrate-binding protein [K09815]
  JX580_01390: metal ABC transporter permease [K09816]
  JX580_01395: metal ABC transporter ATP-binding protein [K09817; EC 7.2.2.20]
  JX580_06180: zinc ABC transporter substrate-binding protein [K11707]
  JX580_06190: metal ABC transporter permease [K11708]
  JX580_06195: metal ABC transporter permease [K11709]
  JX580_06185: metal ABC transporter ATP-binding protein [K11710; EC 7.2.2.5]
  JX580_05060: hypothetical protein [K10107]
  JX580_05050: ABC transporter permease [K09688]
  JX580_05055: ABC transporter ATP-binding protein [K09689; EC 7.6.2.12]
  JX580_06965: lipoprotein-releasing ABC transporter permease subunit [K09808]
  lolD (JX580_06960): lipoprotein-releasing ABC transporter ATP-binding protein LolD [K09810; EC 7.6.2.-]
  ccmD (JX580_00030): heme exporter protein CcmD [K02196]
  JX580_00025: heme ABC transporter permease [K02195]
  ccmB (JX580_00020): heme exporter protein CcmB [K02194]
  ccmA (JX580_00015): heme ABC exporter ATP-binding protein CcmA [K02193; EC 7.6.2.5]
  lptF (JX580_02210): LPS export ABC transporter permease LptF [K07091]
  lptG (JX580_02215): LPS export ABC transporter permease LptG [K11720]
  lptB (JX580_03235): LPS export ABC transporter ATP-binding protein [K06861; EC 7.5.2.5]
  msbA (JX580_03405): lipid A export permease/ATP-binding protein MsbA [K11085; EC 7.5.2.6]
  JX580_11320: peptidase domain-containing ABC transporter [K13409]
  JX580_07420: type I secretion system permease/ATPase [K12541]
  JX580_00475: type I secretion system permease/ATPase [K12536]

Name of this pathway: ABC transporters - Thiomicrospira microaerophila
KEGG pathway tmh02010
Class: Environmental Information Processing > Membrane transport
